Tyrosine metabolism - Acinetobacter oleivorans
KEGG pathway acd00350
Organism: Acinetobacter oleivorans (Prokaryotes > Bacteria > other Gammaproteobacteria > Acinetobacter)
The steps and any description are KEGG's general ones. This genome's genes are matched to them by orthology.
Class: Metabolism > Amino acid metabolism

Tyrosine degradation, tyrosine => homogentisate (module M00044, partly present)
1. L-Tyrosine <=> 3-(4-Hydroxyphenyl)pyruvate. L-Tyrosine + 2-Oxoglutarate <=> 3-(4-Hydroxyphenyl)pyruvate + L-Glutamate (R00734, EC 2.6.1.1, 2.6.1.57, 2.6.1.9). Catalysed by aspartate aminotransferase: AOLE_04615, AOLE_15980; histidinol-phosphate aminotransferase: AOLE_16310; aromatic-amino-acid transaminase: AOLE_19015.
2. 3-(4-Hydroxyphenyl)pyruvate => Homogentisate. 3-(4-Hydroxyphenyl)pyruvate + Oxygen <=> Homogentisate + CO2 (R02521, EC 1.13.11.27). Catalysed by 4-hydroxyphenylpyruvate dioxygenase: AOLE_00300.
3. Homogentisate => 4-Maleylacetoacetate. Reaction R02519. No gene is listed for this step.
4. 4-Maleylacetoacetate <=> 4-Fumarylacetoacetate (R03181, EC 5.2.1.2). Catalysed by maleylacetoacetate isomerase: AOLE_00315.
5. 4-Fumarylacetoacetate => Acetoacetate + Fumarate. Acetoacetate + Fumarate <=> 4-Fumarylacetoacetate + H2O (R01364, EC 3.7.1.2). Catalysed by fumarylacetoacetase: AOLE_00320.

Further reactions
  5-Carboxymethyl-2-hydroxymuconate <=> 5-Carboxy-2-oxohept-3-enedioate (R04379, EC 5.3.3.10). Catalysed by 5-carboxymethyl-2-hydroxymuconate isomerase: AOLE_06680.
  3,4-Dihydroxyphenylacetaldehyde => 3,4-Dihydroxyphenylacetate. 3,4-Dihydroxyphenylacetaldehyde + NAD+ + H2O <=> 3,4-Dihydroxyphenylacetate + NADH + H+ (R03300, EC 1.2.1.39). Catalysed by phenylacetaldehyde dehydrogenase: AOLE_08585.
  Tyramine => 4-Hydroxyphenylacetaldehyde. Tyramine + H2O + Oxygen <=> 4-Hydroxyphenylacetaldehyde + Ammonia + Hydrogen peroxide (R02382, EC 1.4.3.21). Catalysed by primary-amine oxidase: tynA (AOLE_08570).
  4-Hydroxyphenylacetaldehyde <=> 4-Hydroxyphenylacetate. 4-Hydroxyphenylacetaldehyde + NAD+ + H2O <=> 4-Hydroxyphenylacetate + NADH + H+ (R02695, EC 1.2.1.39). Catalysed by phenylacetaldehyde dehydrogenase: AOLE_08585.
  2,5-Dihydroxybenzoate => Maleylpyruvate. 2,5-Dihydroxybenzoate + Oxygen <=> Maleylpyruvate (R02656, EC 1.13.11.4). Catalysed by gentisate 1,2-dioxygenase: AOLE_09100.
  Maleylpyruvate <=> 3-Fumarylpyruvate (R03868, EC 5.2.1.4). Catalysed by maleylpyruvate isomerase: AOLE_09110.
  3-Fumarylpyruvate => Pyruvate + Fumarate. 3-Fumarylpyruvate + H2O <=> Fumarate + Pyruvate (R01085, EC 3.7.1.20). Catalysed by fumarylpyruvate hydrolase: AOLE_09115.
  4-Hydroxyphenylacetate => 3,4-Dihydroxyphenylacetate. 4-Hydroxyphenylacetate + Oxygen + NADH + H+ <=> 3,4-Dihydroxyphenylacetate + NAD+ + H2O (R02698, EC 1.14.14.9). Catalysed by 4-hydroxyphenylacetate 3-hydroxylase, reductase component: AOLE_08560.
  Succinate semialdehyde => Succinate. Succinate semialdehyde + NAD+ + H2O <=> Succinate + NADH + H+ (R00713, EC 1.2.1.16). Catalysed by succinate-semialdehyde dehydrogenase / glutarate-semialdehyde dehydrogenase: AOLE_00995, AOLE_15425.
  Succinate semialdehyde => Succinate. Succinate semialdehyde + NADP+ + H2O <=> Succinate + NADPH + H+ (R00714, EC 1.2.1.16, 1.2.1.79). Catalysed by succinate-semialdehyde dehydrogenase / glutarate-semialdehyde dehydrogenase: AOLE_00995, AOLE_15425.
  Dopamine => 3,4-Dihydroxyphenylacetaldehyde. Dopamine + H2O + Oxygen <=> 3,4-Dihydroxyphenylacetaldehyde + Ammonia + Hydrogen peroxide (R04300, EC 1.4.3.21). Catalysed by primary-amine oxidase: tynA.
  3,4-Dihydroxyphenylethyleneglycol <=> 3,4-Dihydroxymandelaldehyde. 3,4-Dihydroxyphenylethyleneglycol + NAD+ <=> 3,4-Dihydroxymandelaldehyde + NADH + H+ (R04880, EC 1.1.1.1). Catalysed by alcohol dehydrogenase: AOLE_03630, AOLE_06970; S-(hydroxymethyl)glutathione dehydrogenase / alcohol dehydrogenase: AOLE_09790; alcohol dehydrogenase: AOLE_06670.
